Cell cycle organisation > cell cycle control > regulation
Oryza brachyantha, MapMan bin assignment (PLAZA 5.0)

Identifier: 13.1.2
Parent bin: Cell cycle organisation > cell cycle control
Child terms with annotated genes: Cell cycle organisation > cell cycle control > regulation > MuvB/DREAM regulatory complexes (12); Cell cycle organisation > cell cycle control > regulation > key regulator (RBR) (3); Cell cycle organisation > cell cycle control > regulation > transcription factor (DEL) (2); Cell cycle organisation > cell cycle control > regulation > regulatory kinase (WEE1) (1); Cell cycle organisation > cell cycle control > regulation > regulatory factor (FBL17) (2); Cell cycle organisation > cell cycle control > regulation > regulatory helicase (RTEL) (1)

Cell cycle organisation > cell cycle control > regulation > MuvB/DREAM regulatory complexes (12):
LOC102706855, LOC102710041, LOC102711232, LOC102715419, OB01G15970, OB01G35630, OB01G40680, OB03G14110, OB04G11430, OB08G20810, OB10G18700, OB12G13530

Cell cycle organisation > cell cycle control > regulation > key regulator (RBR) (3):
LOC102707627, LOC102714315, OB08G20370

Cell cycle organisation > cell cycle control > regulation > transcription factor (DEL) (2):
LOC102717129 OB06G18550

Cell cycle organisation > cell cycle control > regulation > regulatory kinase (WEE1) (1):
LOC102701509

Cell cycle organisation > cell cycle control > regulation > regulatory factor (FBL17) (2):
OB03G34640, OB12G24690

Cell cycle organisation > cell cycle control > regulation > regulatory helicase (RTEL) (1):
OB01G30930
